Hydrogen sulfide biosynthesis in Phaeobacter gallaeciensis

Class: Sulfur metabolism. Proteins placed by automatic annotation (unreviewed entries).

Sub-pathway: sulfite from sulfate
Step 1 of 3: sulfate adenylyltransferase (EC 2.7.7.4); adenylyl-sulfate kinase (EC 2.7.1.25). Genes: sat,met3 (JL2886_03331, A0A1B0ZVV5)
  sulfate + ATP + H(+) = adenosine 5'-phosphosulfate + diphosphate [RHEA:18133]
  adenosine 5'-phosphosulfate + ATP = 3'-phosphoadenylyl sulfate + ADP + H(+) [RHEA:24152]
